Cysteine biosynthesis in Atribacter laminatus RT761

Genome GCF_015775515.1 (Other_Bacteria); 2 of 8 orthologous groups present.

- CysE, Serine acetyltransferase (COG1045; EC 2.3.1.30): RT761_RS02010 (WP_218112431.1, 308 aa)
  L-serine + acetyl-CoA = O-acetyl-L-serine + CoA
- CysK, Cysteine synthase (COG0031; EC 2.5.1.47): RT761_RS04825 (WP_218112944.1, 303 aa)
  O-acetyl-L-serine + hydrogen sulfide = L-cysteine + acetate
Not found in this genome: CysN (COG2895), MET3 (COG2046), CysC (COG0529), CysH (COG0175), CysJ (COG0369), CysI (COG0155)
